# Efferocytosis - Sphingobium phenoxybenzoativorans
KEGG pathway spph04148
Organism: Sphingobium phenoxybenzoativorans (Prokaryotes > Bacteria > Alphaproteobacteria > Sphingobium)
Projected from a reference pathway through KEGG orthologs, so not all of it need apply to this organism.
Only part of this genome's gene assignments is listed here.
Class: Cellular Processes > Transport and catabolism

Genes:
petA (KFK14_02785): ubiquinol-cytochrome c reductase iron-sulfur subunit [K00411; EC 7.1.1.8]
KFK14_14485: type III PLP-dependent enzyme [K01581; EC 4.1.1.17]
